Organism: Phycicoccus endophyticus JCM 31784, genome GCF_014395645.1 (Actinomycetota); 8 of 9 orthologous groups of one pathway present.

- FolE, GTP cyclohydrolase I (COG0302; EC 3.5.4.16): H9L10_RS10945 (WP_229661937.1, 197 aa)
  GTP + H2O = 7,8-dihydroneopterin 3'-triphosphate + formate + H(+)
- NIF3, GTP cyclohydrolase II (COG0327; EC 3.5.4.16): H9L10_RS04675 (WP_166097848.1, 283 aa)
  GTP + H2O = 7,8-dihydroneopterin 3'-triphosphate + formate + H(+)
- PhoA, Alkaline phosphatase (COG1785; EC 3.1.3.1): H9L10_RS01195 (WP_166105044.1, 491 aa)
  a phosphate monoester + H2O = an alcohol + phosphate
- FolB, Dihydroneopterin aldolase (COG1539; EC 4.1.2.25): H9L10_RS10935 (WP_166102558.1, 304 aa)
  7,8-dihydroneopterin = 6-hydroxymethyl-7,8-dihydropterin + glycolaldehyde
- FolK, 7,8-dihydro-6-hydroxymethylpterin-pyrophosphokinase (COG0801; EC 2.7.6.3): H9L10_RS10935 (WP_166102558.1, 304 aa)
  6-hydroxymethyl-7,8-dihydropterin + ATP = (7,8-dihydropterin-6-yl)methyl diphosphate + AMP + H(+)
- FolP, Dihydropteroate synthase (COG0294; EC 2.5.1.15): H9L10_RS15215 (WP_187566690.1, 270 aa)
  (7,8-dihydropterin-6-yl)methyl diphosphate + 4-aminobenzoate = 7,8-dihydropteroate + diphosphate
- FolC, Folylpolyglutamate synthase/Dihydrofolate synthase (COG0285; EC 6.3.2.12;EC 6.3.2.17): H9L10_RS03955 (WP_166097521.1, 463 aa)
  7,8-dihydropteroate + L-glutamate + ATP = 7,8-dihydrofolate + ADP + phosphate + H(+); (6S)-5,6,7,8-tetrahydrofolyl-(gamma-L-Glu)(n) + L-glutamate + ATP = (6S)-5,6,7,8-tetrahydrofolyl-(gamma-L-Glu)(n+1) + ADP + phosphate + H(+)
- FolA, Dihydrofolate reductase (COG0262; EC 1.5.1.3): H9L10_RS04120 (WP_166097599.1, 155 aa), H9L10_RS11710 (WP_166104823.1, 185 aa)
  (6S)-5,6,7,8-tetrahydrofolate + NADP(+) = 7,8-dihydrofolate + NADPH + H(+)
Not found in this genome: FolE2 (COG1469)

Pathway or system: Folate biosynthesis.
